Amino acid metabolism > degradation > aromatic amino acid
Prasinoderma coloniale, MapMan bin assignment (PLAZA 5.0)

Identifier: 4.2.8
Parent bin: Amino acid metabolism > degradation
Child terms with annotated genes: Amino acid metabolism > degradation > aromatic amino acid > aromatic amino acid hydroxylase (AAH) (1); Amino acid metabolism > degradation > aromatic amino acid > aromatic amino acid decarboxylase (2); Amino acid metabolism > degradation > aromatic amino acid > tyrosine (3)

Amino acid metabolism > degradation > aromatic amino acid > aromatic amino acid hydroxylase (AAH) (1):
- PRCOL_00002160

Amino acid metabolism > degradation > aromatic amino acid > aromatic amino acid decarboxylase (2):
PRCOL_00002649, PRCOL_00004980

Amino acid metabolism > degradation > aromatic amino acid > tyrosine (3):
PRCOL_00000185, PRCOL_00001448, PRCOL_00005983
